Lipopolysaccharide biosynthesis in Anaerobaculum hydrogeniformans OS1 ATCC BAA 1850
Subsystem of AGORA2 Anaerobaculum hydrogeniformans OS1 ATCC BAA 1850, a genome-scale metabolic model of Anaerobaculum hydrogeniformans OS1 ATCC BAA 1850, version 2.01. It holds 30 reactions and 18 genes.

1. 3-deoxy-D-manno-octulosonic-acid 8-phosphate synthease, reversible, EC 2.5.1.55
   D-Arabinose 5-phosphate + H2O + Phosphoenolpyruvate <-> 3-Deoxy-D-manno-octulosonate 8-phosphate + phosphate  (cytosol)
   Genes: 592015.5.peg.1243

2. 3-deoxy-manno-octulosonate-8-phosphatase, EC 3.1.3.45
   H2O + 3-Deoxy-D-manno-octulosonate 8-phosphate -> 3-Deoxy-D-manno-2-octulosonate + phosphate  (cytosol)
   Genes: 592015.5.peg.1252

3. 3-deoxy-manno-octulosonate cytidylyltransferase, EC 2.7.7.38
   CTP + 3-Deoxy-D-manno-2-octulosonate -> CMP-3-deoxy-D-manno-octulosonate + Diphosphate  (cytosol)
   Genes: 592015.5.peg.1244

4. 3-deoxy-D-manno-octulosonic acid transferase, EC 2.4.99.13
   CMP-3-deoxy-D-manno-octulosonate + KDO-lipid IV(A) <-> CMP + H+ + KDO(2)-lipid IV(A)  (cytosol)
   Genes: 592015.5.peg.1241

5. Endotoxin Synthesis (lauroyl transferase), EC 2.3.1.-
   Dodecanoyl-ACP (n-C12:0ACP) + KDO(2)-lipid IV(A) -> acyl carrier protein + KDO(2)-lipid IV(A) with laurate  (cytosol)
   Genes: 592015.5.peg.282 or 592015.5.peg.37

6. Endotoxin Synthesis (myristoyl transferase), EC 2.3.1.-
   KDO(2)-lipid IV(A) with laurate + Myristoyl-ACP (n-C14:0ACP) -> acyl carrier protein + KDO(2)-lipid (A)  (cytosol)

7. heptosyltransferase I (LPS core synthesis), EC 2.4.1.-
   ADP-L-glycero-D-manno-heptose + KDO(2)-lipid (A) -> ADP + H+ + heptosyl-kdo2-lipidA  (cytosol)
   Genes: 592015.5.peg.1006

8. heptosyltransferase II (LPS core synthesis), EC 2.4.1.-
   ADP-L-glycero-D-manno-heptose + heptosyl-kdo2-lipidA -> ADP + H+ + heptosyl-heptosyl-kdo2-lipidA  (cytosol)
   Genes: 592015.5.peg.1440

9. LPS heptose kinase I (LPS core synthesis), EC 2.7.1.166
   ATP + heptosyl-heptosyl-kdo2-lipidA -> ADP + H+ + phospho-heptosyl-heptosyl-kdo2-lipidA  (cytosol)

10. heptosyltransferase III (LPS core synthesis), EC 2.4.1.-
   ADP-L-glycero-D-manno-heptose + phospho-heptosyl-heptosyl-kdo2-lipidA -> ADP + H+ + heptosyl-phospho-heptosyl-heptosyl-kdo2-lipidA  (cytosol)

11. LPS heptose kinase II (LPS core synthesis), EC 2.7.1.167
   ATP + heptosyl-phospho-heptosyl-heptosyl-kdo2-lipidA -> ADP + H+ + phospho-heptosyl-phospho-heptosyl-heptosyl-kdo2-lipidA  (cytosol)

12. 3-deoxy-D-manno-octulosonic acid transferase III (LPS core biosynthesis), EC 2.4.99.12
   CMP-3-deoxy-D-manno-octulosonate + phospho-heptosyl-phospho-heptosyl-heptosyl-kdo2-lipidA -> CMP + H+ + kdo-phospho-heptosyl-phospho-heptosyl-heptosyl-kdo2-lipidA  (cytosol)

13. rhamnosyltransferase I (LPS core biosynthesis), EC 2.4.1.-
   dTDP-L-rhamnose + kdo-phospho-heptosyl-phospho-heptosyl-heptosyl-kdo2-lipidA -> dTDP + H+ + inner core oligosaccharide lipid A (E coli)  (cytosol)

14. glucosyltransferase I (LPS core synthesis), EC 2.4.1.-
   inner core oligosaccharide lipid A (E coli) + UDPglucose -> glucosyl-inner core oligosaccharide lipid A + H+ + UDP  (cytosol)

15. galactosyltransferase I (LPS core synthesis), EC 2.4.1.-
   glucosyl-inner core oligosaccharide lipid A + UDPglucose -> galactosyl-glucosyl-inner core oligosaccharide lipid A + H+ + UDP  (cytosol)

16. glucosyltransferase II (LPS core synthesis), EC 2.4.1.-
   galactosyl-glucosyl-inner core oligosaccharide lipid A + UDPglucose -> glucosyl-galactosyl-glucosyl-inner core oligosaccharide lipid A + H+ + UDP  (cytosol)

17. glucosyltransferase III (LPS core synthesis), EC 2.4.1.-
   glucosyl-galactosyl-glucosyl-inner core oligosaccharide lipid A + UDPglucose -> glucosyl-glucosyl-galactosyl-glucosyl-inner core oligosaccharide lipid A + H+ + UDP  (cytosol)

18. heptosyltransferase IV (LPS core synthesis), EC 2.4.1.56
   ADP-L-glycero-D-manno-heptose + glucosyl-glucosyl-galactosyl-glucosyl-inner core oligosaccharide lipid A -> ADP + core oligosaccharide lipid A + H+  (cytosol)

19. 3-deoxy-D-manno-octulosonic acid transferase, EC 2.4.99.12
   CMP-3-deoxy-D-manno-octulosonate + 2,3,23-Tetrakis(beta-hydroxymyristoyl)-D-glucosaminyl-1,6-beta-D-glucosamine 1,4-bisphosphate -> CMP + H+ + KDO-lipid IV(A)  (cytosol)
   Genes: 592015.5.peg.1241

20. sedoheptulose 7-phosphate isomerase (reversible), EC 5.3.1.-
   Sedoheptulose 7-phosphate <-> D-Glycero-D-manno-heptose 7-phosphate  (cytosol)
   Genes: 592015.5.peg.1439 or 592015.5.peg.1724

21. D-glycero-D-manno-heptose 7-phosphate kinase, EC 2.7.1.167, 2.7.7.70
   ATP + D-Glycero-D-manno-heptose 7-phosphate -> ADP + D-Glycero-D-manno-heptose 1,7-bisphosphate + H+  (cytosol)
   Genes: 592015.5.peg.2237

22. D-glycero-D-manno-heptose 1,7-bisphosphate phosphatase, EC 3.1.3.82, 3.1.3.83
   D-Glycero-D-manno-heptose 1,7-bisphosphate + H2O -> D-Glycero-D-manno-heptose 1-phosphate + phosphate  (cytosol)
   Genes: 592015.5.peg.1435 or 592015.5.peg.1723

23. D-glycero-D-manno-hepose 1-phosphate adenyltransferase, EC 2.7.1.167, 2.7.7.70
   ATP + D-Glycero-D-manno-heptose 1-phosphate + H+ -> ADP-D-glycero-D-manno-heptose + Diphosphate  (cytosol)
   Genes: 592015.5.peg.2237

24. ADP-D-glycero-D-manno-heptose epimerase, EC 5.1.3.20
   ADP-D-glycero-D-manno-heptose -> ADP-L-glycero-D-manno-heptose  (cytosol)

25. dTDP-4-dehydrorhamnose reductase, reversible, EC 1.1.1.133
   dTDP-4-dehydro-6-deoxy-L-mannose(2-) + H+ + NADPH <-> dTDP-L-rhamnose + NADP+  (cytosol)
   Genes: 592015.5.peg.1737

26. UDP-3-O-acetylglucosamine deacetylase, EC 3.5.1.108
   H2O + UDP-3-O-(3-hydroxytetradecanoyl)-N-acetylglucosamine -> Acetate + UDP-3-O-(3-hydroxytetradecanoyl)-D-glucosamine  (cytosol)
   Genes: 592015.5.peg.1255

27. UDP-3-O-(3-hydroxymyristoyl)glucosamine acyltransferase, EC 2.3.1.191
   (R)-3-Hydroxytetradecanoyl-[acyl-carrier protein] + UDP-3-O-(3-hydroxytetradecanoyl)-D-glucosamine -> acyl carrier protein + H+ + UDP-2,3-bis(3-hydroxytetradecanoyl)glucosamine  (cytosol)
   Genes: 592015.5.peg.1256

28. Lipid A disaccaride synthase, EC 2.4.1.182
   2,3-Bis(3-hydroxytetradecanoyl)-beta-D-glucosaminyl 1-phosphate + UDP-2,3-bis(3-hydroxytetradecanoyl)glucosamine -> H+ + Lipid A Disaccharide + UDP  (cytosol)
   Genes: 592015.5.peg.1249

29. Tetraacyldisaccharide 4kinase, EC 2.7.1.130
   ATP + Lipid A Disaccharide -> ADP + H+ + 2,3,23-Tetrakis(beta-hydroxymyristoyl)-D-glucosaminyl-1,6-beta-D-glucosamine 1,4-bisphosphate  (cytosol)
   Genes: 592015.5.peg.1245

30. UDP-sugar hydrolase, EC 3.6.1.45
   H2O + UDP-2,3-bis(3-hydroxytetradecanoyl)glucosamine -> 2 H+ + 2,3-Bis(3-hydroxytetradecanoyl)-beta-D-glucosaminyl 1-phosphate + UMP  (cytosol)